A KEGG organism pathway
Organism: Cellulophaga algicola (Prokaryotes > Bacteria > Bacteroidota > Cellulophaga)
Projected from a reference pathway through KEGG orthologs, so not all of it need apply to this organism.

[Reactions]
L-Tyrosine => L-Tyrosyl-tRNA(Tyr). ATP + L-Tyrosine + tRNA(Tyr) <=> AMP + Diphosphate + L-Tyrosyl-tRNA(Tyr) (R02918, EC 6.1.1.1). Catalysed by tyrosyl-tRNA synthetase: Celal_1021.
L-Alanine => L-Alanyl-tRNA. ATP + L-Alanine + tRNA(Ala) <=> AMP + Diphosphate + L-Alanyl-tRNA (R03038, EC 6.1.1.7). Catalysed by alanyl-tRNA synthetase: Celal_0802.
L-Arginine => L-Arginyl-tRNA(Arg). ATP + L-Arginine + tRNA(Arg) <=> AMP + Diphosphate + L-Arginyl-tRNA(Arg) (R03646, EC 6.1.1.19). Catalysed by arginyl-tRNA synthetase: Celal_0588.
L-Asparagine => L-Asparaginyl-tRNA(Asn). ATP + L-Asparagine + tRNA(Asn) <=> AMP + Diphosphate + L-Asparaginyl-tRNA(Asn) (R03648, EC 6.1.1.22). Catalysed by asparaginyl-tRNA synthetase: Celal_2039.
L-Cysteine => L-Cysteinyl-tRNA(Cys). ATP + L-Cysteine + tRNA(Cys) <=> AMP + Diphosphate + L-Cysteinyl-tRNA(Cys) (R03650, EC 6.1.1.16). Catalysed by cysteinyl-tRNA synthetase: Celal_0502.
L-Glutamine => Glutaminyl-tRNA. ATP + L-Glutamine + tRNA(Gln) <=> AMP + Diphosphate + Glutaminyl-tRNA (R03652, EC 6.1.1.18). Catalysed by glutaminyl-tRNA synthetase: Celal_1481.
Glycine => Glycyl-tRNA(Gly). ATP + Glycine + tRNA(Gly) <=> AMP + Diphosphate + Glycyl-tRNA(Gly) (R03654, EC 6.1.1.14). Catalysed by glycyl-tRNA synthetase: Celal_1174.
L-Histidine => L-Histidyl-tRNA(His). ATP + L-Histidine + tRNA(His) <=> AMP + Diphosphate + L-Histidyl-tRNA(His) (R03655, EC 6.1.1.21). Catalysed by histidyl-tRNA synthetase: Celal_0027.
L-Isoleucine => L-Isoleucyl-tRNA(Ile). ATP + L-Isoleucine + tRNA(Ile) <=> AMP + Diphosphate + L-Isoleucyl-tRNA(Ile) (R03656, EC 6.1.1.5). Catalysed by isoleucyl-tRNA synthetase: Celal_1200.
L-Leucine => L-Leucyl-tRNA. ATP + L-Leucine + tRNA(Leu) <=> AMP + Diphosphate + L-Leucyl-tRNA (R03657, EC 6.1.1.4). Catalysed by leucyl-tRNA synthetase: Celal_1035.
L-Lysine => L-Lysyl-tRNA. ATP + L-Lysine + tRNA(Lys) <=> AMP + Diphosphate + L-Lysyl-tRNA (R03658, EC 6.1.1.6). Catalysed by lysyl-tRNA synthetase, class II: Celal_0786.
L-Methionine => L-Methionyl-tRNA. ATP + L-Methionine + tRNA(Met) <=> AMP + Diphosphate + L-Methionyl-tRNA (R03659, EC 6.1.1.10). Catalysed by methionyl-tRNA synthetase: Celal_1869.
L-Methionyl-tRNA + 10-Formyltetrahydrofolate <=> Tetrahydrofolate + N-Formylmethionyl-tRNA (R03940, EC 2.1.2.9). Catalysed by methionyl-tRNA formyltransferase: Celal_3336.
L-Phenylalanine => L-Phenylalanyl-tRNA(Phe). ATP + L-Phenylalanine + tRNA(Phe) <=> AMP + Diphosphate + L-Phenylalanyl-tRNA(Phe) (R03660, EC 6.1.1.20). Catalysed by phenylalanyl-tRNA synthetase alpha chain: Celal_1254; phenylalanyl-tRNA synthetase beta chain: Celal_3376.
L-Proline => L-Prolyl-tRNA(Pro). ATP + L-Proline + tRNA(Pro) <=> AMP + Diphosphate + L-Prolyl-tRNA(Pro) (R03661, EC 6.1.1.15). Catalysed by prolyl-tRNA synthetase: Celal_0496.
L-Serine => L-Seryl-tRNA(Ser). ATP + L-Serine + tRNA(Ser) <=> AMP + Diphosphate + L-Seryl-tRNA(Ser) (R03662, EC 6.1.1.11). Catalysed by seryl-tRNA synthetase: Celal_1897.
L-Threonine => L-Threonyl-tRNA(Thr). ATP + L-Threonine + tRNA(Thr) <=> AMP + Diphosphate + L-Threonyl-tRNA(Thr) (R03663, EC 6.1.1.3). Catalysed by threonyl-tRNA synthetase: Ser-tRNA(Thr) hydrolase (Celal_2586).
L-Tryptophan => L-Tryptophanyl-tRNA(Trp). ATP + L-Tryptophan + tRNA(Trp) <=> AMP + Diphosphate + L-Tryptophanyl-tRNA(Trp) (R03664, EC 6.1.1.2). Catalysed by tryptophanyl-tRNA synthetase: Celal_1523.
L-Valine => L-Valyl-tRNA(Val). ATP + L-Valine + tRNA(Val) <=> AMP + Diphosphate + L-Valyl-tRNA(Val) (R03665, EC 6.1.1.9). Catalysed by valyl-tRNA synthetase: Celal_2314.
L-Aspartate => L-Aspartyl-tRNA(Asp). tRNA(Asp) + L-Aspartate + ATP <=> L-Aspartyl-tRNA(Asp) + Diphosphate + AMP (R05577, EC 6.1.1.12). Catalysed by aspartyl-tRNA synthetase: Celal_1764.
L-Glutamate => L-Glutamyl-tRNA(Glu). tRNA(Glu) + L-Glutamate + ATP <=> L-Glutamyl-tRNA(Glu) + Diphosphate + AMP (R05578, EC 6.1.1.17). Catalysed by glutamyl-tRNA synthetase: Celal_1483.
L-Serine => L-Seryl-tRNA(Sec). ATP + L-Serine + tRNA(Sec) <=> AMP + Diphosphate + L-Seryl-tRNA(Sec) (R08218, EC 6.1.1.11). Catalysed by seryl-tRNA synthetase: Celal_1897.

[Other genes on the map]
Celal_R0024: tRNA-Ala [K14218]
Celal_R0003: tRNA-Ala [K14218]
Celal_R0052: tRNA-Ala [K14218]
Celal_R0047: tRNA-Ala [K14218]
Celal_R0014: tRNA-Ala [K14218]
Celal_R0021: tRNA-Ala [K14218]
Celal_R0059: tRNA-Arg [K14219]
Celal_R0036: tRNA-Arg [K14219]
Celal_R0007: tRNA-Arg [K14219]
Celal_R0028: tRNA-Asn [K14220]
Celal_R0030: tRNA-Asp [K14221]
Celal_R0026: tRNA-Cys [K14222]
Celal_R0033: tRNA-Gln [K14223]
Celal_R0009: tRNA-Glu [K14224]
Celal_R0008: tRNA-Glu [K14224]
Celal_R0035: tRNA-Gly [K14225]
Celal_R0039: tRNA-Gly [K14225]
Celal_R0063: tRNA-His [K14226]
Celal_R0004: tRNA-Ile [K14227]
Celal_R0015: tRNA-Ile [K14227]
Celal_R0046: tRNA-Ile [K14227]
Celal_R0051: tRNA-Ile [K14227]
Celal_R0022: tRNA-Ile [K14227]
Celal_R0034: tRNA-Leu [K14228]
Celal_R0031: tRNA-Leu [K14228]
Celal_R0029: tRNA-Leu [K14228]
Celal_R0042: tRNA-Leu [K14228]
Celal_R0043: tRNA-Lys [K14229]
Celal_R0044: tRNA-Lys [K14229]
Celal_R0060: tRNA-Met [K14230]
Celal_R0017: tRNA-Met [K14230]
Celal_R0025: tRNA-Met [K14230]
Celal_R0018: tRNA-Phe [K14231]
Celal_R0006: tRNA-Pro [K14232]
Celal_R0055: tRNA-Pro [K14232]
Celal_R0058: tRNA-Pro [K14232]
Celal_R0061: tRNA-Ser [K14233]
Celal_R0032: tRNA-Ser [K14233]
Celal_R0057: tRNA-Ser [K14233]
Celal_R0040: tRNA-Thr [K14234]
Celal_R0037: tRNA-Thr [K14234]
Celal_R0041: tRNA-Trp [K14235]
Celal_R0038: tRNA-Tyr [K14236]
Celal_R0011: tRNA-Val [K14237]

This pathway is Aminoacyl-tRNA biosynthesis - Cellulophaga algicola.
KEGG pathway cao00970
Class: Genetic Information Processing > Translation
